Pathway: Histidine metabolism - Spirosoma radiotolerans
KEGG pathway srd00340
Organism: Spirosoma radiotolerans (Prokaryotes > Bacteria > Bacteroidota > Spirosoma)
Derived from the reference map by orthology, which does not show that the pathway is active here.
Only part of this genome's gene assignments is listed here.
Class: Metabolism > Amino acid metabolism

Histidine biosynthesis, PRPP => histidine (module M00026, complete in this genome)
(1) 5-Phospho-alpha-D-ribose 1-diphosphate <=> 1-(5-Phospho-D-ribosyl)-ATP. 1-(5-Phospho-D-ribosyl)-ATP + Diphosphate <=> ATP + 5-Phospho-alpha-D-ribose 1-diphosphate (R01071, EC 2.4.2.17). Catalysed by ATP phosphoribosyltransferase: SD10_13465.
(2) 1-(5-Phospho-D-ribosyl)-ATP => Phosphoribosyl-AMP. 1-(5-Phospho-D-ribosyl)-ATP + H2O <=> Phosphoribosyl-AMP + Diphosphate (R04035, EC 3.6.1.31). Catalysed by phosphoribosyl-AMP cyclohydrolase / phosphoribosyl-ATP pyrophosphohydrolase: SD10_27240.
(3) Phosphoribosyl-AMP => 5-(5-Phospho-D-ribosylaminoformimino)-1-(5-phosphoribosyl)-imidazole-4-carboxamide. Phosphoribosyl-AMP + H2O <=> 5-(5-Phospho-D-ribosylaminoformimino)-1-(5-phosphoribosyl)-imidazole-4-carboxamide (R04037, EC 3.5.4.19). Catalysed by phosphoribosyl-AMP cyclohydrolase / phosphoribosyl-ATP pyrophosphohydrolase: SD10_27240.
(4) 5-(5-Phospho-D-ribosylaminoformimino)-1-(5-phosphoribosyl)-imidazole-4-carboxamide <=> N-(5'-Phospho-D-1'-ribulosylformimino)-5-amino-1-(5''-phospho-D-ribosyl)-4-imidazolecarboxamide (R04640, EC 5.3.1.16). Catalysed by phosphoribosylformimino-5-aminoimidazole carboxamide ribotide isomerase: SD10_26960.
(5) N-(5'-Phospho-D-1'-ribulosylformimino)-5-amino-1-(5''-phospho-D-ribosyl)-4-imidazolecarboxamide => D-erythro-1-(Imidazol-4-yl)glycerol 3-phosphate. N-(5'-Phospho-D-1'-ribulosylformimino)-5-amino-1-(5''-phospho-D-ribosyl)-4-imidazolecarboxamide + L-Glutamine <=> D-erythro-1-(Imidazol-4-yl)glycerol 3-phosphate + 1-(5'-Phosphoribosyl)-5-amino-4-imidazolecarboxamide + L-Glutamate (R04558, EC 4.3.2.10). Catalysed by imidazole glycerol-phosphate synthase subunit HisF: SD10_26945; imidazole glycerol-phosphate synthase subunit HisH: hisH (SD10_26965).
(6) D-erythro-1-(Imidazol-4-yl)glycerol 3-phosphate => 3-(Imidazol-4-yl)-2-oxopropyl phosphate. D-erythro-1-(Imidazol-4-yl)glycerol 3-phosphate <=> 3-(Imidazol-4-yl)-2-oxopropyl phosphate + H2O (R03457, EC 4.2.1.19). Catalysed by imidazoleglycerol-phosphate dehydratase / histidinol-phosphatase: SD10_19295.
(7) 3-(Imidazol-4-yl)-2-oxopropyl phosphate <=> L-Histidinol phosphate. L-Histidinol phosphate + 2-Oxoglutarate <=> 3-(Imidazol-4-yl)-2-oxopropyl phosphate + L-Glutamate (R03243, EC 2.6.1.9). Catalysed by histidinol-phosphate aminotransferase: SD10_01250, SD10_13430, SD10_19445.
(8) L-Histidinol phosphate => L-Histidinol. L-Histidinol phosphate + H2O <=> L-Histidinol + Orthophosphate (R03013, EC 3.1.3.15). Catalysed by imidazoleglycerol-phosphate dehydratase / histidinol-phosphatase: SD10_19295.
(9) L-Histidinol => L-Histidinal. L-Histidinol + NAD+ <=> L-Histidinal + NADH + H+ (R03012, EC 1.1.1.23). Catalysed by histidinol dehydrogenase: SD10_13460.
(10) L-Histidinal => L-Histidine. L-Histidinal + H2O + NAD+ <=> L-Histidine + NADH + H+ (R01163, EC 1.1.1.23). Catalysed by histidinol dehydrogenase: SD10_13460.

Further reactions
  L-Histidine => Hercynine. L-Histidine + 3 S-Adenosyl-L-methionine + H+ <=> Hercynine + 3 S-Adenosyl-L-homocysteine (R01169, EC 2.1.1.44). Catalysed by L-histidine Nalpha-methyltransferase: SD10_22655.
  Imidazole-4-acetaldehyde => Imidazole-4-acetate. Imidazole-4-acetaldehyde + NAD+ + H2O <=> Imidazole-4-acetate + NADH + H+ (R04065, EC 1.2.1.3). Catalysed by aldehyde dehydrogenase (NAD+): SD10_11145.
  N-Methylhistamine => Methylimidazole acetaldehyde. N-Methylhistamine + H2O + Oxygen <=> Methylimidazole acetaldehyde + Ammonia + Hydrogen peroxide (R04674, EC 1.4.3.4). Catalysed by monoamine oxidase: SD10_01245.

Modules complete in this genome
  Histidine biosynthesis, PRPP => histidine (M00026)
